Citrate cycle (TCA cycle) - Luteipulveratus mongoliensis
KEGG pathway lmoi00020
Organism: Luteipulveratus mongoliensis (Prokaryotes > Bacteria > Actinomycetota > Luteipulveratus)
Projected from a reference pathway through KEGG orthologs, so not all of it need apply to this organism.
Class: Metabolism > Carbohydrate metabolism

Citrate cycle (TCA cycle, Krebs cycle) (module M00009, complete in this genome)
1) Acetyl-CoA + Oxaloacetate <=> Citrate. Citrate + CoA <=> Acetyl-CoA + H2O + Oxaloacetate (R00351, EC 2.3.3.1). Catalysed by citrate synthase: VV02_17175, VV02_17185, VV02_20410.
2) Citrate <=> Isocitrate. Citrate <=> cis-Aconitate + H2O (R01325, EC 4.2.1.3). Catalysed by aconitate hydratase: acnA (VV02_16390). Then: Isocitrate <=> cis-Aconitate + H2O (R01900, EC 4.2.1.3). Catalysed by aconitate hydratase: acnA. Alternatively: Citrate <=> Isocitrate (R01324, EC 4.2.1.3). Catalysed by aconitate hydratase: acnA.
3) Isocitrate => 2-Oxoglutarate. Isocitrate + NADP+ <=> Oxalosuccinate + NADPH + H+ (R01899, EC 1.1.1.42). Catalysed by isocitrate dehydrogenase: VV02_09875. Then: Oxalosuccinate <=> 2-Oxoglutarate + CO2 (R00268, EC 1.1.1.42). Catalysed by isocitrate dehydrogenase: VV02_09875. Alternatively: Isocitrate + NADP+ <=> 2-Oxoglutarate + CO2 + NADPH + H+ (R00267, EC 1.1.1.42). Catalysed by isocitrate dehydrogenase: VV02_09875.
4) 2-Oxoglutarate + Enzyme N6-(lipoyl)lysine => [Dihydrolipoyllysine-residue succinyltransferase] S-succinyldihydrolipoyllysine. 2-Oxoglutarate + Thiamin diphosphate <=> 3-Carboxy-1-hydroxypropyl-ThPP + CO2 (R00621, EC 1.2.4.2). Catalysed by multifunctional 2-oxoglutarate metabolism enzyme: kgd (VV02_19765). Then: 3-Carboxy-1-hydroxypropyl-ThPP + Enzyme N6-(lipoyl)lysine <=> [Dihydrolipoyllysine-residue succinyltransferase] S-succinyldihydrolipoyllysine + Thiamin diphosphate (R03316, EC 1.2.4.2). Catalysed by multifunctional 2-oxoglutarate metabolism enzyme: kgd. Alternatively: 2-Oxoglutarate + Enzyme N6-(lipoyl)lysine <=> [Dihydrolipoyllysine-residue succinyltransferase] S-succinyldihydrolipoyllysine + CO2 (R01700, EC 1.2.4.2). Catalysed by multifunctional 2-oxoglutarate metabolism enzyme: kgd.
5) [Dihydrolipoyllysine-residue succinyltransferase] S-succinyldihydrolipoyllysine <=> Succinyl-CoA + Enzyme N6-(dihydrolipoyl)lysine. Succinyl-CoA + Enzyme N6-(dihydrolipoyl)lysine <=> CoA + [Dihydrolipoyllysine-residue succinyltransferase] S-succinyldihydrolipoyllysine (R02570, EC 2.3.1.61). Catalysed by multifunctional 2-oxoglutarate metabolism enzyme: kgd.
6) Enzyme N6-(dihydrolipoyl)lysine <=> Enzyme N6-(lipoyl)lysine. Enzyme N6-(dihydrolipoyl)lysine + NAD+ <=> Enzyme N6-(lipoyl)lysine + NADH + H+ (R07618, EC 1.8.1.4). Catalysed by dihydrolipoyl dehydrogenase: VV02_13565, VV02_17155.
- Alternative to steps 4-5: 2-Oxoglutarate <=> Succinyl-CoA. 2 Reduced ferredoxin + Succinyl-CoA + CO2 + 2 H+ <=> 2 Oxidized ferredoxin + 2-Oxoglutarate + CoA (R01197, EC 1.2.7.11, 1.2.7.3). Catalysed by 2-oxoglutarate/2-oxoacid ferredoxin oxidoreductase subunit alpha: VV02_22025; 2-oxoglutarate/2-oxoacid ferredoxin oxidoreductase subunit beta: VV02_22030.
7) Succinyl-CoA <=> Succinate. ATP + Succinate + CoA <=> ADP + Orthophosphate + Succinyl-CoA (R00405, EC 6.2.1.5). Catalysed by succinyl-CoA synthetase alpha subunit: VV02_09770; succinyl-CoA synthetase beta subunit: VV02_09765.
8) Succinate <=> Fumarate. Quinone + Succinate <=> Hydroquinone + Fumarate (R02164, EC 1.3.5.1). Catalysed by succinate dehydrogenase flavoprotein subunit: sdhA (VV02_10010), sdhA (VV02_10025); succinate dehydrogenase iron-sulfur subunit: VV02_10015, VV02_10030; succinate dehydrogenase cytochrome b subunit: VV02_10020.
9) Fumarate <=> (S)-Malate. (S)-Malate <=> Fumarate + H2O (R01082, EC 4.2.1.2). Catalysed by fumarate hydratase, class I: VV02_20795; fumarate hydratase, class II: aspA (VV02_09315).
10) (S)-Malate <=> Oxaloacetate. (S)-Malate + NAD+ <=> Oxaloacetate + NADH + H+ (R00342, EC 1.1.1.37). Catalysed by malate dehydrogenase: VV02_09835.

Pyruvate oxidation, pyruvate => acetyl-CoA (module M00307, complete in this genome)
1) Pyruvate + Thiamin diphosphate => 2-(alpha-Hydroxyethyl)thiamine diphosphate. Pyruvate + Thiamin diphosphate <=> 2-(alpha-Hydroxyethyl)thiamine diphosphate + CO2 (R00014, EC 1.2.4.1). Catalysed by pyruvate dehydrogenase E1 component: VV02_13345.
2) 2-(alpha-Hydroxyethyl)thiamine diphosphate + Enzyme N6-(lipoyl)lysine <=> [Dihydrolipoyllysine-residue acetyltransferase] S-acetyldihydrolipoyllysine + Thiamin diphosphate (R03270, EC 1.2.4.1). Catalysed by pyruvate dehydrogenase E1 component: VV02_13345.
3) [Dihydrolipoyllysine-residue acetyltransferase] S-acetyldihydrolipoyllysine <=> Acetyl-CoA + Enzyme N6-(dihydrolipoyl)lysine. Acetyl-CoA + Enzyme N6-(dihydrolipoyl)lysine <=> CoA + [Dihydrolipoyllysine-residue acetyltransferase] S-acetyldihydrolipoyllysine (R02569, EC 2.3.1.12). Catalysed by pyruvate dehydrogenase E2 component (dihydrolipoyllysine-residue acetyltransferase): VV02_17160.
- Alternative to steps 1-3: Pyruvate => Acetyl-CoA. Pyruvate + CoA + NAD+ <=> Acetyl-CoA + CO2 + NADH + H+ (R00209, EC 1.2.1.104). Catalysed by pyruvate dehydrogenase E1 component: VV02_13345; dihydrolipoyl dehydrogenase: VV02_13565, VV02_17155; pyruvate dehydrogenase E2 component (dihydrolipoyllysine-residue acetyltransferase): VV02_17160. Alternatively: 2 Reduced ferredoxin + Acetyl-CoA + CO2 + 2 H+ <=> 2 Oxidized ferredoxin + Pyruvate + CoA (R01196, EC 1.2.7.11). Catalysed by 2-oxoglutarate/2-oxoacid ferredoxin oxidoreductase subunit alpha: VV02_22025; 2-oxoglutarate/2-oxoacid ferredoxin oxidoreductase subunit beta: VV02_22030.
4) Enzyme N6-(dihydrolipoyl)lysine <=> Enzyme N6-(lipoyl)lysine. Reaction R07618 (VV02_13565, VV02_17155), as in step 6 of module M00009.

Further reactions
- Oxaloacetate => Phosphoenolpyruvate. GTP + Oxaloacetate <=> GDP + Phosphoenolpyruvate + CO2 (R00431, EC 4.1.1.32). Catalysed by phosphoenolpyruvate carboxykinase (GTP): VV02_24625.
- Oxaloacetate => Phosphoenolpyruvate. ITP + Oxaloacetate <=> IDP + Phosphoenolpyruvate + CO2 (R00726, EC 4.1.1.32). Catalysed by phosphoenolpyruvate carboxykinase (GTP): VV02_24625.
- Pyruvate => Oxaloacetate. ATP + Pyruvate + HCO3- <=> ADP + Orthophosphate + Oxaloacetate (R00344, EC 6.4.1.1). Catalysed by pyruvate carboxylase: VV02_11085.

Modules complete in this genome
- Citrate cycle, first carbon oxidation, oxaloacetate => 2-oxoglutarate (M00010)
- Citrate cycle, second carbon oxidation, 2-oxoglutarate => oxaloacetate (M00011)
- Gluconeogenesis, oxaloacetate => fructose-6P (M00003)
- Citrate cycle (TCA cycle, Krebs cycle) (M00009)
- Pyruvate oxidation, pyruvate => acetyl-CoA (M00307)
